A KEGG organism pathway
Organism: Nereida sp. NH-UV-3 (Prokaryotes > Bacteria > Alphaproteobacteria > Nereida)
Derived from the reference map by orthology, which does not show that the pathway is active here.
Only part of this genome's gene assignments is listed here.

Reactions:
  UDP-glucose => UDP-glucuronate. UDP-glucose + H2O + 2 NAD+ <=> UDP-glucuronate + 2 NADH + 2 H+ (R00286, EC 1.1.1.22). Catalysed by UDPglucose 6-dehydrogenase: rkpK_1 (NeNHUV3_00090), rkpK_2 (NeNHUV3_12120).
  GDP-mannose => GDP-4-dehydro-6-deoxy-D-mannose. GDP-mannose <=> GDP-4-dehydro-6-deoxy-D-mannose + H2O (R00888, EC 4.2.1.47). Catalysed by GDPmannose 4,6-dehydratase: gmd (NeNHUV3_10280).
  N-Acetyl-alpha-D-glucosamine 1-phosphate => UDP-N-acetyl-alpha-D-glucosamine. UTP + N-Acetyl-alpha-D-glucosamine 1-phosphate <=> Diphosphate + UDP-N-acetyl-alpha-D-glucosamine (R00416, EC 2.7.7.23). Catalysed by bifunctional UDP-N-acetylglucosamine pyrophosphorylase / glucosamine-1-phosphate N-acetyltransferase: glmU (NeNHUV3_06680).

The pathway described above: O-Antigen nucleotide sugar biosynthesis - Nereida sp. NH-UV-3
KEGG pathway ner00541
Class: Metabolism > Glycan biosynthesis and metabolism
